IMP biosynthesis via salvage pathway in Gordonia namibiensis NBRC 108229

Class: Purine metabolism. Proteins placed by automatic annotation (unreviewed entries).

Sub-pathway: IMP from hypoxanthine
Step 1 of 1: hypoxanthine phosphoribosyltransferase (EC 2.4.2.8). Genes: hpt (GONAM_34_00230, K6XBS9)
  IMP + diphosphate = hypoxanthine + 5-phospho-alpha-D-ribose 1-diphosphate [RHEA:17973]
  GMP + diphosphate = guanine + 5-phospho-alpha-D-ribose 1-diphosphate [RHEA:25424]
